Pathway: Glycerophospholipid metabolism - Cebidichthys violaceus (monkeyface prickleback)
KEGG pathway cve00564
Organism: Cebidichthys violaceus (monkeyface prickleback) (Eukaryotes > Animals > Fishes > other Teleostei)
Derived from the reference map by orthology, which does not show that the pathway is active here.
Class: Metabolism > Lipid metabolism

Phosphatidylcholine (PC) biosynthesis, choline => PC (module M00090, complete in this genome)
Step 1: Choline => Choline phosphate. ATP + Choline <=> ADP + Choline phosphate (R01021, EC 2.7.1.32). Catalysed by choline/ethanolamine kinase: chka (137880837), chkb (137881396).
Step 2: Choline phosphate => CDP-choline. CTP + Choline phosphate <=> Diphosphate + CDP-choline (R01890, EC 2.7.7.15). Catalysed by choline-phosphate cytidylyltransferase: pcyt1aa (137866608), 137871812, 137876329.
Step 3: CDP-choline => Phosphatidylcholine. CDP-choline + 1,2-Diacyl-sn-glycerol <=> CMP + Phosphatidylcholine (R01321, EC 2.7.8.2). Catalysed by diacylglycerol cholinephosphotransferase: chpt1 (137877425); choline/ethanolamine phosphotransferase: cept1b (137880643).

Phosphatidylcholine (PC) biosynthesis, PE => PC (module M00091, complete in this genome)
Step 1: Phosphatidylethanolamine => Phosphatidyl-N-methylethanolamine. S-Adenosyl-L-methionine + Phosphatidylethanolamine <=> S-Adenosyl-L-homocysteine + Phosphatidyl-N-methylethanolamine (R02056, EC 2.1.1.17). Catalysed by phosphatidylethanolamine/phosphatidyl-N-methylethanolamine N-methyltransferase: pemt (137868053).
Step 2: Phosphatidyl-N-methylethanolamine => Phosphatidyl-N-dimethylethanolamine. S-Adenosyl-L-methionine + Phosphatidyl-N-methylethanolamine <=> S-Adenosyl-L-homocysteine + Phosphatidyl-N-dimethylethanolamine (R03424, EC 2.1.1.71). Catalysed by phosphatidylethanolamine/phosphatidyl-N-methylethanolamine N-methyltransferase: pemt.
Step 3: Phosphatidyl-N-dimethylethanolamine => Phosphatidylcholine. S-Adenosyl-L-methionine + Phosphatidyl-N-dimethylethanolamine <=> S-Adenosyl-L-homocysteine + Phosphatidylcholine (R01320, EC 2.1.1.71). Catalysed by phosphatidylethanolamine/phosphatidyl-N-methylethanolamine N-methyltransferase: pemt.

Phosphatidylethanolamine (PE) biosynthesis, ethanolamine => PE (module M00092, complete in this genome)
Step 1: Ethanolamine => Ethanolamine phosphate. ATP + Ethanolamine <=> ADP + Ethanolamine phosphate (R01468, EC 2.7.1.82). Catalysed by ethanolamine kinase: etnk2 (137873588), etnk1 (137877184), zgc:113516 (137881017); choline/ethanolamine kinase: chka, chkb.
Step 2: Ethanolamine phosphate => CDP-ethanolamine. CTP + Ethanolamine phosphate <=> Diphosphate + CDP-ethanolamine (R02038, EC 2.7.7.14). Catalysed by ethanolamine-phosphate cytidylyltransferase: 137878149, pcyt2 (137886477).
Step 3: CDP-ethanolamine => Phosphatidylethanolamine. CDP-ethanolamine + 1,2-Diacyl-sn-glycerol <=> CMP + Phosphatidylethanolamine (R02057, EC 2.7.8.1). Catalysed by ethanolaminephosphotransferase: selenoi (137871055); choline/ethanolamine phosphotransferase: cept1b.

Phosphatidylethanolamine (PE) biosynthesis, PA => PS => PE (module M00093, partly present)
Step 1: Phosphatidate => CDP-diacylglycerol. CTP + Phosphatidate <=> Diphosphate + CDP-diacylglycerol (R01799, EC 2.7.7.41). Catalysed by phosphatidate cytidylyltransferase: cds1 (137879777), cds2 (137879905).
Step 2: CDP-diacylglycerol => Phosphatidylserine. Reaction R01800. No gene is listed for this step.
Step 3: Phosphatidylserine => Phosphatidylethanolamine. Phosphatidylserine <=> Phosphatidylethanolamine + CO2 (R02055, EC 4.1.1.65). Catalysed by phosphatidylserine decarboxylase: pisd (137869398).

Further reactions
* Choline => Acetylcholine. Acetyl-CoA + Choline <=> CoA + Acetylcholine (R01023, EC 2.3.1.6). Catalysed by choline O-acetyltransferase: chata (137877514), 137892052.
* Acetylcholine => Choline. Acetylcholine + H2O <=> Choline + Acetate (R01026, EC 3.1.1.7). Catalysed by acetylcholinesterase: 137873345.
* Choline phosphate => Choline. Choline phosphate + H2O <=> Choline + Orthophosphate (R06871, EC 3.1.3.75). Catalysed by phosphoethanolamine/phosphocholine phosphatase: phospho1 (137878616), 137886720.
* Phosphatidylcholine => Phosphatidate. Phosphatidylcholine + H2O <=> Phosphatidate + Choline (R01310, EC 3.1.4.4). Catalysed by phospholipase D1/2: pld1a (137866418), pld1b (137872011), pld2 (137876572); phospholipase D3/4: pld3 (137874430), pld7 (137875210), 137880522.
* Phosphatidate => 1,2-Diacyl-sn-glycerol. Phosphatidate + H2O <=> 1,2-Diacyl-sn-glycerol + Orthophosphate (R02239, EC 3.1.3.4). Catalysed by phospholipid phosphatase: plpp2a (137866449), 137867567, plpp1a (137869370), plpp2b (137870213), ppap2d (137878423), 137885378, plpp3 (137892689); phosphatidate phosphatase LPIN: lpin2 (137865957), 137871168, 137871903, zgc:123305 (137879615), lpin1a (137887891); diacylglycerol diphosphate phosphatase / phosphatidate phosphatase: plpp5 (137867411), plpp4 (137884121).
* 1,2-Diacyl-sn-glycerol => Phosphatidate. ATP + 1,2-Diacyl-sn-glycerol <=> ADP + Phosphatidate (R02240, EC 2.7.1.107). Catalysed by diacylglycerol kinase (ATP): dgkh (137866516), 137868136, 137868539, 137870075, si:dkey-172j4.3 (137874522), dgki (137877503), dgkab (137879560), dgkzb (137881145), dgkaa (137889215), dgkg (137890084), dgke (137890573), dgkb (137891365).
* Phosphatidylcholine => 1-Acyl-sn-glycero-3-phosphocholine. Phosphatidylcholine + H2O <=> 1-Acyl-sn-glycero-3-phosphocholine + Fatty acid (R01315, EC 3.1.1.4). Catalysed by secretory phospholipase A2: 137866386, pla2g1b (137866760), 137867163, 137868918, 137868919, pla2g3 (137869193), 137869194, proca1 (137875886), pla2g12b (137882558), pla2g12a (137884929), pla2g10 (137885617); phospholipase B1, membrane-associated: 137870896, si:dkey-177p2.18 (137871416), 137877785, 137877889; cytosolic phospholipase A2: pla2g4ab (137870387), 137871420, 137878532, 137882504; calcium-independent phospholipase A2: pla2g6 (137866674); HRAS-like suppressor 3: 137875570, 137877891, plaat1l (137878823).
* 1-Acyl-sn-glycero-3-phosphocholine => Phosphatidylcholine. Acyl-CoA + 1-Acyl-sn-glycero-3-phosphocholine <=> CoA + Phosphatidylcholine (R01318, EC 2.3.1.23). Catalysed by lysophosphatidylcholine acyltransferase / lyso-PAF acetyltransferase: lpcat2 (137887538), lpcat1 (137887984), 137891393; lysophospholipid acyltransferase: lpcat4 (137886004); lysophospholipid acyltransferase 5: lpcat3 (137891312).
* Phosphatidylcholine => 2-Acyl-sn-glycero-3-phosphocholine. Phosphatidylcholine + H2O <=> 2-Acyl-sn-glycero-3-phosphocholine + Fatty acid (R01316, EC 3.1.1.32). Catalysed by HRAS-like suppressor 3: 137875570, 137877891, plaat1l.
* Phosphatidylcholine => 1-Acyl-sn-glycero-3-phosphocholine. Phosphatidylcholine + Sterol <=> 1-Acyl-sn-glycero-3-phosphocholine + Steryl ester (R02114, EC 2.3.1.43). Catalysed by lecithin-cholesterol acyltransferase: lcat (137888581).
* 1-Acyl-sn-glycero-3-phosphocholine => sn-Glycero-3-phosphocholine. 1-Acyl-sn-glycero-3-phosphocholine + H2O <=> sn-Glycero-3-phosphocholine + Fatty acid (R02746, EC 3.1.1.5). Catalysed by lysophospholipase I: 137871911; lysophospholipase III: pla2g15 (137888571); phospholipase B1, membrane-associated: 137870896, si:dkey-177p2.18, 137877785, 137877889; lysophospholipid hydrolase: pnpla7a (137868870), pnpla6 (137884680), pnpla7b (137890141).
* sn-Glycero-3-phosphocholine => sn-Glycerol 3-phosphate + Choline. sn-Glycero-3-phosphocholine + H2O <=> Choline + sn-Glycerol 3-phosphate (R01030, EC 3.1.4.2). Catalysed by glycerophosphocholine phosphodiesterase GPCPD1: gpcpd1 (137871262); glycerophosphocholine phosphodiesterase: gdpd5b (137870155).
* sn-Glycerol 3-phosphate <=> Glycerone phosphate. sn-Glycerol 3-phosphate + NAD+ <=> Glycerone phosphate + NADH + H+ (R00842, EC 1.1.1.8). Catalysed by glycerol-3-phosphate dehydrogenase (NAD+): 137873941, 137879123, 137886979, gpd1l (137890517).
* Glycerone phosphate => Acylglycerone phosphate. Acyl-CoA + Glycerone phosphate <=> CoA + Acylglycerone phosphate (R01013, EC 2.3.1.42). Catalysed by glyceronephosphate O-acyltransferase: gnpat (137870967), gnpat2 (137871169).
* 1-Acyl-sn-glycerol 3-phosphate => Phosphatidate. Phosphatidate + CoA <=> 1-Acyl-sn-glycerol 3-phosphate + Acyl-CoA (R02241, EC 2.3.1.51). Catalysed by lysocardiolipin and lysophospholipid acyltransferase: lclat1 (137877867); lysophospholipid acyltransferase 1/2: mboat2b (137871363), mboat2a (137884539), mboat1 (137891497); lysophosphatidic acid acyltransferase / lysophosphatidylinositol acyltransferase: agpat4 (137882106), agpat3 (137892555); lysophosphatidiate acyltransferase: agpat5 (137881633).
* sn-Glycerol 3-phosphate <=> Glycerone phosphate. sn-Glycerol 3-phosphate + FAD <=> Glycerone phosphate + FADH2 (R00848, EC 1.1.5.3). Catalysed by glycerol-3-phosphate dehydrogenase: gpd2 (137878935).
* sn-Glycerol 3-phosphate => 1-Acyl-sn-glycerol 3-phosphate. sn-Glycerol 3-phosphate + Acyl-CoA <=> 1-Acyl-sn-glycerol 3-phosphate + CoA (R00851, EC 2.3.1.15). Catalysed by glycerol-3-phosphate O-acyltransferase 1/2: gpat2 (137883960), gpam (137886673); glycerol-3-phosphate O-acyltransferase 3/4: 137867039, agpat9l (137867280), gpat3 (137868531), 137868754, 137869050.
* Phosphatidylcholine => Phosphatidylserine. Phosphatidylcholine + L-Serine <=> Phosphatidylserine + Choline (R07377). Catalysed by phosphatidylserine synthase 1: ptdss1b (137886257), ptdss1a (137891408).
* Phosphatidylserine => 2-Acyl-sn-glycero-3-phosphoserine. Phosphatidylserine + H2O <=> 2-Acyl-sn-glycero-3-phosphoserine + Fatty acid (R04034, EC 3.1.1.111, 3.1.1.32). Catalysed by phosphatidylserine sn-1 acylhydrolase: pla1a (137892280); HRAS-like suppressor 3: 137875570, 137877891, plaat1l.
* 2-Acyl-sn-glycero-3-phosphocholine => sn-Glycero-3-phosphocholine. 2-Acyl-sn-glycero-3-phosphocholine + H2O <=> sn-Glycero-3-phosphocholine + Fatty acid (R02747, EC 3.1.1.5). Catalysed by lysophospholipase II: lypla2 (137872593); phospholipase B1, membrane-associated: 137870896, si:dkey-177p2.18, 137877785, 137877889; lysophospholipid hydrolase: pnpla7a, pnpla6, pnpla7b.
* Phosphatidylethanolamine => Phosphatidate. Phosphatidylethanolamine + H2O <=> Ethanolamine + Phosphatidate (R02051, EC 3.1.4.4). Catalysed by phospholipase D1/2: pld1a, pld1b, pld2; phospholipase D3/4: pld3, pld7, 137880522.
* Phosphatidylethanolamine => Ethanolamine phosphate + 1,2-Diacyl-sn-glycerol. Phosphatidylethanolamine + H2O <=> 1,2-Diacyl-sn-glycerol + Ethanolamine phosphate (R02052, EC 3.1.4.62). Catalysed by sphingomyelin synthase / ceramide phosphoethanolamine synthase / phosphatidylethanolamine phospholipase C: 137874423, sgms1a (137880109), sgms2a (137885039); ceramide phosphoethanolamine synthase / phosphatidylethanolamine phospholipase C: samd8a (137881550), 137886662.
* Ethanolamine phosphate => Acetaldehyde. Ethanolamine phosphate + H2O <=> Acetaldehyde + Ammonia + Orthophosphate (R00748, EC 4.2.3.2). Catalysed by ethanolamine-phosphate phospho-lyase: etnppl (137874628).
* Ethanolamine phosphate => N-Methylethanolamine phosphate. S-Adenosyl-L-methionine + Ethanolamine phosphate <=> S-Adenosyl-L-homocysteine + N-Methylethanolamine phosphate (R02037, EC 2.1.1.103). Catalysed by phosphoethanolamine N-methyltransferase: pmt (137875554).
* N-Methylethanolamine phosphate => Phosphodimethylethanolamine. S-Adenosyl-L-methionine + N-Methylethanolamine phosphate <=> S-Adenosyl-L-homocysteine + Phosphodimethylethanolamine (R06868, EC 2.1.1.103). Catalysed by phosphoethanolamine N-methyltransferase: pmt.
* Phosphodimethylethanolamine => Choline phosphate. S-Adenosyl-L-methionine + Phosphodimethylethanolamine <=> S-Adenosyl-L-homocysteine + Choline phosphate (R06869, EC 2.1.1.103). Catalysed by phosphoethanolamine N-methyltransferase: pmt.
* Ethanolamine phosphate => Ethanolamine. Ethanolamine phosphate + H2O <=> Ethanolamine + Orthophosphate (R06870, EC 3.1.3.75). Catalysed by phosphoethanolamine/phosphocholine phosphatase: phospho1, 137886720.
* Phosphatidylethanolamine => 1-Acyl-sn-glycero-3-phosphoethanolamine. Phosphatidylethanolamine + H2O <=> 1-Acyl-sn-glycero-3-phosphoethanolamine + Fatty acid (R02053, EC 3.1.1.4). Catalysed by secretory phospholipase A2: 137866386, pla2g1b, 137867163, 137868918, 137868919, pla2g3, 137869194, proca1, pla2g12b, pla2g12a, pla2g10; phospholipase B1, membrane-associated: 137870896, si:dkey-177p2.18, 137877785, 137877889; cytosolic phospholipase A2: pla2g4ab, 137871420, 137878532, 137882504; calcium-independent phospholipase A2: pla2g6; HRAS-like suppressor 3: 137875570, 137877891, plaat1l.
* 1-Acyl-sn-glycero-3-phosphoethanolamine => sn-Glycero-3-phosphoethanolamine. 1-Acyl-sn-glycero-3-phosphoethanolamine + H2O <=> Fatty acid + sn-Glycero-3-phosphoethanolamine (R03416, EC 3.1.1.5). Catalysed by lysophospholipase I: 137871911; phospholipase B1, membrane-associated: 137870896, si:dkey-177p2.18, 137877785, 137877889; lysophospholipid hydrolase: pnpla7a, pnpla6, pnpla7b.
* sn-Glycero-3-phosphoethanolamine => Ethanolamine + sn-Glycerol 3-phosphate. sn-Glycero-3-phosphoethanolamine + H2O <=> Ethanolamine + sn-Glycerol 3-phosphate (R01470, EC 3.1.4.2). Catalysed by glycerophosphocholine phosphodiesterase GPCPD1: gpcpd1; glycerophosphocholine phosphodiesterase: gdpd5b.
* 1-Acyl-sn-glycero-3-phosphoethanolamine => Phosphatidylethanolamine. Phosphatidylethanolamine + CoA <=> 1-Acyl-sn-glycero-3-phosphoethanolamine + Acyl-CoA (R04480, EC 2.3.1.23). Catalysed by lysophospholipid acyltransferase: lpcat4; lysophospholipid acyltransferase 5: lpcat3; lysophospholipid acyltransferase 1/2: mboat2b, mboat2a, mboat1.
* Phosphatidylethanolamine => 2-Acyl-sn-glycero-3-phosphoethanolamine. Phosphatidylethanolamine + H2O <=> 2-Acyl-sn-glycero-3-phosphoethanolamine + Fatty acid (R02054, EC 3.1.1.32). Catalysed by HRAS-like suppressor 3: 137875570, 137877891, plaat1l.
* 2-Acyl-sn-glycero-3-phosphoethanolamine => sn-Glycero-3-phosphoethanolamine. 2-Acyl-sn-glycero-3-phosphoethanolamine + H2O <=> Fatty acid + sn-Glycero-3-phosphoethanolamine (R03417, EC 3.1.1.5). Catalysed by lysophospholipase II: lypla2; phospholipase B1, membrane-associated: 137870896, si:dkey-177p2.18, 137877785, 137877889; lysophospholipid hydrolase: pnpla7a, pnpla6, pnpla7b.
* Phosphatidylethanolamine => Phosphatidylserine. Phosphatidylethanolamine + L-Serine <=> Phosphatidylserine + Ethanolamine (R07376, EC 2.7.8.29). Catalysed by phosphatidylserine synthase 2: ptdss2 (137881718).
* CDP-diacylglycerol + Phosphatidylglycerol => Cardiolipin. Phosphatidylglycerol + CDP-diacylglycerol <=> Cardiolipin + CMP (R02030, EC 2.7.8.41). Catalysed by cardiolipin synthase (CMP-forming): crls1 (137888634).
* Monolysocardiolipin => Cardiolipin. Acyl-CoA + Monolysocardiolipin <=> CoA + Cardiolipin (R09037, EC 2.3.1.-). Catalysed by monolysocardiolipin acyltransferase: tafazzin (137872302); lysocardiolipin and lysophospholipid acyltransferase: lclat1.
* CDP-diacylglycerol => 1-Phosphatidyl-D-myo-inositol. CDP-diacylglycerol + myo-Inositol <=> CMP + 1-Phosphatidyl-D-myo-inositol (R01802, EC 2.7.8.11). Catalysed by CDP-diacylglycerol--inositol 3-phosphatidyltransferase: 137884065, cdipt (137884108).
* 1-Acylglycerophosphoinositol => 1-Phosphatidyl-D-myo-inositol. Acyl-CoA + 1-Acylglycerophosphoinositol <=> CoA + 1-Phosphatidyl-D-myo-inositol (R09034, EC 2.3.1.-). Catalysed by lysocardiolipin and lysophospholipid acyltransferase: lclat1; lysophospholipid acyltransferase 7: mboat7 (137890825); lysophosphatidic acid acyltransferase / lysophosphatidylinositol acyltransferase: agpat4, agpat3.
* 1-Acyl-sn-glycero-3-phosphoserine => Phosphatidylserine. Acyl-CoA + 1-Acyl-sn-glycero-3-phosphoserine <=> CoA + Phosphatidylserine (R09035, EC 2.3.1.-). Catalysed by lysophospholipid acyltransferase: lpcat4; lysophospholipid acyltransferase 5: lpcat3; lysophospholipid acyltransferase 1/2: mboat2b, mboat2a, mboat1.
* 1-Acyl-sn-glycero-3-phosphoglycerol => Phosphatidylglycerol. Acyl-CoA + 1-Acyl-sn-glycero-3-phosphoglycerol <=> CoA + Phosphatidylglycerol (R09036, EC 2.3.1.-). Catalysed by lysophosphatidylcholine acyltransferase / lyso-PAF acetyltransferase: lpcat2, lpcat1, 137891393; lysophospholipid acyltransferase: lpcat4; lysocardiolipin and lysophospholipid acyltransferase: lclat1; lysophosphatidylglycerol acyltransferase 1: lpgat1 (137892297).

Modules complete in this genome
* Phosphatidylcholine (PC) biosynthesis, choline => PC (M00090)
* Phosphatidylcholine (PC) biosynthesis, PE => PC (M00091)
* Phosphatidylethanolamine (PE) biosynthesis, ethanolamine => PE (M00092)
